Multi-process regulation > Programmed Cell Death (PCD) system > PCD regulatory factor (PDCD5)
Saccharum spontaneum, MapMan bin assignment (PLAZA 5.0)

Identifier: 27.2.8
Parent bin: Multi-process regulation > Programmed Cell Death (PCD) system

Genes assigned to this bin (6):
Sspon.07G0002950-1A, Sspon.07G0022110-3D, Sspon.07G0022110-1P, Sspon.07G0022110-1B, Sspon.07G0022110-2P, Sspon.07G0022110-2C
